Organism: Roseitalea porphyridii. Proteins placed by automatic annotation (unreviewed entries).

Sub-pathway: FMN from riboflavin (ATP route)
Step 1 of 1: riboflavin kinase (EC 2.7.1.26); FAD synthase (EC 2.7.7.2). Genes: E0E05_02185 (A0A4P6UXH4)
  riboflavin + ATP = FMN + ADP + H(+) [RHEA:14357]
  FMN + ATP + H(+) = FAD + diphosphate [RHEA:17237]

Pathway: FMN biosynthesis (cofactor biosynthesis) in Roseitalea porphyridii.
